Folate biosynthesis - Phnomibacter ginsenosidimutans
KEGG pathway fls00790
Organism: Phnomibacter ginsenosidimutans (Prokaryotes > Bacteria > Bacteroidota > Phnomibacter)
Projected from a reference pathway through KEGG orthologs, so not all of it need apply to this organism.
Class: Metabolism > Metabolism of cofactors and vitamins

[Tetrahydrofolate biosynthesis, GTP => THF (module M00126, complete in this genome)]
Step 1: GTP => Formamidopyrimidine nucleoside triphosphate. GTP + H2O <=> Formamidopyrimidine nucleoside triphosphate (R00428, EC 3.5.4.16). Catalysed by GTP cyclohydrolase IA: folE (GLV81_04225), folE (GLV81_03545).
Step 2: Formamidopyrimidine nucleoside triphosphate => 2,5-Diaminopyrimidine nucleoside triphosphate. Formamidopyrimidine nucleoside triphosphate + H2O <=> 2,5-Diaminopyrimidine nucleoside triphosphate + Formate (R05046, EC 3.5.4.16). Catalysed by GTP cyclohydrolase IA: folE.
Step 3: 2,5-Diaminopyrimidine nucleoside triphosphate <=> 2,5-Diamino-6-(5'-triphosphoryl-3',4'-trihydroxy-2'-oxopentyl)-amino-4-oxopyrimidine (R05048, EC 3.5.4.16). Catalysed by GTP cyclohydrolase IA: folE.
Step 4: 2,5-Diamino-6-(5'-triphosphoryl-3',4'-trihydroxy-2'-oxopentyl)-amino-4-oxopyrimidine => 7,8-Dihydroneopterin 3'-triphosphate. 7,8-Dihydroneopterin 3'-triphosphate + H2O <=> 2,5-Diamino-6-(5'-triphosphoryl-3',4'-trihydroxy-2'-oxopentyl)-amino-4-oxopyrimidine (R04639, EC 3.5.4.16). Catalysed by GTP cyclohydrolase IA: folE.
Step 5: 7,8-Dihydroneopterin 3'-triphosphate => Dihydroneopterin phosphate. Reaction R04638. No gene is listed for this step.
Step 6: Dihydroneopterin phosphate => 7,8-Dihydroneopterin. Reaction R04621. No gene is listed for this step.
  Alternative to steps 5-6: 7,8-Dihydroneopterin 3'-triphosphate => 7,8-Dihydroneopterin. 7,8-Dihydroneopterin 3'-triphosphate + 3 H2O <=> 7,8-Dihydroneopterin + 3 Orthophosphate (R04620, EC 3.1.3.1). Catalysed by alkaline phosphatase D: GLV81_14570.
Step 7: 7,8-Dihydroneopterin => 6-(Hydroxymethyl)-7,8-dihydropterin. 7,8-Dihydroneopterin <=> Glycolaldehyde + 6-(Hydroxymethyl)-7,8-dihydropterin (R03504, EC 4.1.2.25). Catalysed by 7,8-dihydroneopterin aldolase/epimerase/oxygenase: GLV81_11905; dihydroneopterin aldolase / 2-amino-4-hydroxy-6-hydroxymethyldihydropteridine diphosphokinase: folK (GLV81_09145).
Step 8: 6-(Hydroxymethyl)-7,8-dihydropterin => 6-Hydroxymethyl-7,8-dihydropterin diphosphate. ATP + 6-(Hydroxymethyl)-7,8-dihydropterin <=> AMP + 6-Hydroxymethyl-7,8-dihydropterin diphosphate (R03503, EC 2.7.6.3). Catalysed by 2-amino-4-hydroxy-6-hydroxymethyldihydropteridine diphosphokinase: folK.
Step 9: From the product of step 7: 6-(Hydroxymethyl)-7,8-dihydropterin => Dihydropteroate. 6-(Hydroxymethyl)-7,8-dihydropterin + 4-Aminobenzoate <=> Dihydropteroate + H2O (R03066, EC 2.5.1.15). Catalysed by dihydropteroate synthase: folP (GLV81_13395).
Step 10: From the product of step 8: 6-Hydroxymethyl-7,8-dihydropterin diphosphate => Dihydropteroate. 6-Hydroxymethyl-7,8-dihydropterin diphosphate + 4-Aminobenzoate <=> Diphosphate + Dihydropteroate (R03067, EC 2.5.1.15). Catalysed by dihydropteroate synthase: folP.
Step 11: Dihydropteroate => Dihydrofolate. ATP + Dihydropteroate + L-Glutamate <=> ADP + Orthophosphate + Dihydrofolate (R02237, EC 6.3.2.12, 6.3.2.17). Catalysed by dihydrofolate synthase / folylpolyglutamate synthase: GLV81_10635.
Step 12: Dihydrofolate <=> Tetrahydrofolate. Tetrahydrofolate + NAD+ <=> Dihydrofolate + NADH + H+ (R00936, EC 1.5.1.3). Catalysed by dihydrofolate reductase: GLV81_10800. Alternatively: Tetrahydrofolate + NADP+ <=> Dihydrofolate + NADPH + H+ (R00939, EC 1.5.1.3). Catalysed by dihydrofolate reductase: GLV81_10800.

[PreQ1 biosynthesis, GTP => 7-Aminomethyl-7-deazaguanine (module M00988, partly present)]
Step 1: GTP => Formamidopyrimidine nucleoside triphosphate. Reaction R00428 (folE), as in step 1 of module M00126.
Step 2: Formamidopyrimidine nucleoside triphosphate => 2,5-Diaminopyrimidine nucleoside triphosphate. Reaction R05046 (folE), as in step 2 of module M00126.
Step 3: 2,5-Diaminopyrimidine nucleoside triphosphate => 2,5-Diamino-6-(5'-triphosphoryl-3',4'-trihydroxy-2'-oxopentyl)-amino-4-oxopyrimidine. Reaction R05048 (folE), as in step 3 of module M00126.
Step 4: 2,5-Diamino-6-(5'-triphosphoryl-3',4'-trihydroxy-2'-oxopentyl)-amino-4-oxopyrimidine => 7,8-Dihydroneopterin 3'-triphosphate. Reaction R04639 (folE), as in step 4 of module M00126.
Step 5: 7,8-Dihydroneopterin 3'-triphosphate => 6-Carboxy-5,6,7,8-tetrahydropterin. 7,8-Dihydroneopterin 3'-triphosphate + H2O <=> 6-Carboxy-5,6,7,8-tetrahydropterin + Acetaldehyde + Triphosphate (R09959, EC 4.1.2.50). Catalysed by 6-pyruvoyltetrahydropterin/6-carboxytetrahydropterin synthase: GLV81_18135, GLV81_03555.
Step 6: 6-Carboxy-5,6,7,8-tetrahydropterin => 7-Carboxy-7-carbaguanine. 6-Carboxy-5,6,7,8-tetrahydropterin <=> 7-Carboxy-7-carbaguanine + Ammonia (R10002, EC 4.3.99.3). Catalysed by 7-carboxy-7-deazaguanine synthase: GLV81_11820.
Step 7: 7-Carboxy-7-carbaguanine => 7-Cyano-7-carbaguanine. Reaction R09978. No gene is listed for this step.
Step 8: 7-Cyano-7-carbaguanine => 7-Aminomethyl-7-carbaguanine. Reaction R07605. No gene is listed for this step.

[Further reactions]
  GTP => 2,5-Diamino-6-(5-phospho-D-ribosylamino)pyrimidin-4(3H)-one. GTP + 4 H2O <=> Formate + 2,5-Diamino-6-(5-phospho-D-ribosylamino)pyrimidin-4(3H)-one + 2 Orthophosphate (R00425, EC 3.5.4.25). Catalysed by 3,4-dihydroxy 2-butanone 4-phosphate synthase / GTP cyclohydrolase II: GLV81_09615.
  7,8-Dihydroneopterin 3'-triphosphate => 6-Pyruvoyltetrahydropterin. 7,8-Dihydroneopterin 3'-triphosphate <=> 6-Pyruvoyltetrahydropterin + Triphosphate (R04286, EC 4.2.3.12). Catalysed by 6-pyruvoyltetrahydropterin/6-carboxytetrahydropterin synthase: GLV81_18135, GLV81_03555.
  7,8-Dihydroneopterin => 7,8-Dihydroxanthopterin. 7,8-Dihydroneopterin + Oxygen <=> 7,8-Dihydroxanthopterin + Formate + Glycolaldehyde (R11037, EC 1.13.11.81). Catalysed by 7,8-dihydroneopterin aldolase/epimerase/oxygenase: GLV81_11905.
  7,8-Dihydroneopterin <=> 7,8-Dihydromonapterin (R11073, EC 5.1.99.8). Catalysed by 7,8-dihydroneopterin aldolase/epimerase/oxygenase: GLV81_11905.
  Dihydrofolate <=> Folate. Dihydrofolate + NAD+ <=> Folate + NADH + H+ (R02235, EC 1.5.1.3). Catalysed by dihydrofolate reductase: GLV81_10800.
  Folate => Tetrahydrofolate. Tetrahydrofolate + 2 NAD+ <=> Folate + 2 NADH + 2 H+ (R00937, EC 1.5.1.3). Catalysed by dihydrofolate reductase: GLV81_10800.
  Tetrahydrofolate <=> THF-L-glutamate. ATP + Tetrahydrofolate + L-Glutamate <=> ADP + Orthophosphate + THF-L-glutamate (R00942, EC 6.3.2.17). Catalysed by dihydrofolate synthase / folylpolyglutamate synthase: GLV81_10635.
  Folate => Tetrahydrofolate. Tetrahydrofolate + 2 NADP+ <=> Folate + 2 NADPH + 2 H+ (R00940, EC 1.5.1.3). Catalysed by dihydrofolate reductase: GLV81_10800.
  Dihydrofolate <=> Folate. Dihydrofolate + NADP+ <=> Folate + NADPH + H+ (R02236, EC 1.5.1.3). Catalysed by dihydrofolate reductase: GLV81_10800.
  4a-Hydroxytetrahydrobiopterin => Dihydrobiopterin. 4a-Hydroxytetrahydrobiopterin <=> Dihydrobiopterin + H2O (R04734, EC 4.2.1.96). Catalysed by 4a-hydroxytetrahydrobiopterin dehydratase: GLV81_18390.
  7,8-Dihydrobiopterin => Tetrahydrobiopterin. Tetrahydrobiopterin + NADP+ <=> 7,8-Dihydrobiopterin + NADPH + H+ (R11765, EC 1.5.1.3). Catalysed by dihydrofolate reductase: GLV81_10800.
  Chorismate => 4-Amino-4-deoxychorismate. Chorismate + L-Glutamine <=> 4-Amino-4-deoxychorismate + L-Glutamate (R01716, EC 2.6.1.85). Catalysed by para-aminobenzoate synthetase component I: GLV81_16500.
  THF-polyglutamate <=> THF-polyglutamate. ATP + THF-polyglutamate(n) + L-Glutamate <=> ADP + Orthophosphate + THF-polyglutamate(n+1) (R04241, EC 6.3.2.17). Catalysed by dihydrofolate synthase / folylpolyglutamate synthase: GLV81_10635.

[Compounds on the reference map, across all species]
GTP; Tetrahydrofolate; 5-Phospho-alpha-D-ribose 1-diphosphate; 4-Hydroxybenzoate; Chorismate; Glycolaldehyde; Dihydrobiopterin; Tetrahydrobiopterin; Dihydrofolate; Folate; 4-Aminobenzoate; Sepiapterin; Dihydropteroate; 5,6,7,8-Tetrahydromethanopterin; 6-(Hydroxymethyl)-7,8-dihydropterin; 2,5-Diamino-6-(5-phospho-D-ribosylamino)pyrimidin-4(3H)-one; Pyrimidodiazepine; 7,8-Dihydrobiopterin; THF-polyglutamate; 6-Pyruvoyltetrahydropterin; 6-Lactoyl-5,6,7,8-tetrahydropterin; 6-Hydroxymethyl-7,8-dihydropterin diphosphate; 7,8-Dihydroneopterin; 7,8-Dihydroneopterin 3'-triphosphate; Formamidopyrimidine nucleoside triphosphate; 2,5-Diaminopyrimidine nucleoside triphosphate; Molybdopterin; Dihydroneopterin phosphate; Neopterin; 7,8-Dihydromethanopterin; 2,5-Diamino-6-(5'-triphosphoryl-3',4'-trihydroxy-2'-oxopentyl)-amino-4-oxopyrimidine; Biopterin; THF-L-glutamate; 4-Amino-4-deoxychorismate; 4a-Hydroxytetrahydrobiopterin; 7-Cyano-7-carbaguanine; 7-Aminomethyl-7-carbaguanine; Molybdoenzyme molybdenum cofactor; Precursor Z; Tetrahydrosarcinapterin; Adenylated molybdopterin; Guanylyl molybdenum cofactor; 6-Carboxy-5,6,7,8-tetrahydropterin; 7-Carboxy-7-carbaguanine; L-threo-Tetrahydrobiopterin; 4-(beta-D-Ribofuranosyl)aniline 5'-phosphate; N-[(7,8-Dihydropterin-6-yl)methyl]-4-(beta-D-ribofuranosyl)aniline 5'-phosphate; 7,8-Dihydroneopterin 2'-phosphate; 7,8-Dihydroneopterin 2',3'-cyclic phosphate; 5,6,7,8-Tetrahydromonapterin; 7,8-Dihydromonapterin; 7,8-Dihydroxanthopterin; 7,8-Dihydromonapterin 3'-triphosphate; 4-(beta-D-Ribofuranosyl)phenol 5'-phosphate; (8S)-3',8-Cyclo-7,8-dihydroguanosine 5'-triphosphate; Cytidylyl molybdenum cofactor; Thio-molybdenum cofactor; 6-(1'-Hydroxy-2'-oxopropyl)-tetrahydropterin

[Modules complete in this genome]
  Tetrahydrofolate biosynthesis, GTP => THF (M00126)

[Related pathways]
  Purine metabolism; Benzoate degradation; Phenylalanine, tyrosine and tryptophan biosynthesis; One carbon pool by folate; Methane metabolism
